# Arginine and proline metabolism - Fusarium vanettenii
KEGG pathway nhe00330
Organism: Fusarium vanettenii (Eukaryotes > Fungi > Ascomycetes > Sordariomycetes)
Derived from the reference map by orthology, which does not show that the pathway is active here.
Class: Metabolism > Amino acid metabolism

Proline metabolism (module M00972, complete in this genome):
1. L-Ornithine <=> L-Glutamate 5-semialdehyde. L-Ornithine + 2-Oxoglutarate <=> L-Glutamate 5-semialdehyde + L-Glutamate (R00667, EC 2.6.1.13). Catalysed by ornithine--oxo-acid transaminase: NECHADRAFT_52835, NECHADRAFT_88902, NECHADRAFT_76480, NECHADRAFT_71070.
2. L-Glutamate 5-semialdehyde <=> (S)-1-Pyrroline-5-carboxylate. L-Glutamate 5-semialdehyde <=> (S)-1-Pyrroline-5-carboxylate + H2O (R03314). Non-enzymatic.
3. (S)-1-Pyrroline-5-carboxylate <=> L-Proline. L-Proline + NAD+ <=> (S)-1-Pyrroline-5-carboxylate + NADH + H+ (R01248, EC 1.5.1.2). Catalysed by pyrroline-5-carboxylate reductase: NECHADRAFT_98403, NECHADRAFT_94981, NECHADRAFT_61540, NECHADRAFT_96874, NECHADRAFT_90589, NECHADRAFT_75801, NECHADRAFT_60376. Alternatively: L-Proline + NADP+ <=> (S)-1-Pyrroline-5-carboxylate + NADPH + H+ (R01251, EC 1.5.1.2). Catalysed by pyrroline-5-carboxylate reductase: NECHADRAFT_98403, NECHADRAFT_94981, NECHADRAFT_61540, NECHADRAFT_96874, NECHADRAFT_90589, NECHADRAFT_75801, NECHADRAFT_60376.
4. L-Proline => (S)-1-Pyrroline-5-carboxylate. L-Proline + Quinone <=> (S)-1-Pyrroline-5-carboxylate + Hydroquinone (R01253, EC 1.5.5.2). Catalysed by proline dehydrogenase: NECHADRAFT_31479.

Proline biosynthesis, glutamate => proline (module M00015, complete in this genome):
1. L-Glutamate => L-Glutamyl 5-phosphate. ATP + L-Glutamate <=> ADP + L-Glutamyl 5-phosphate (R00239, EC 2.7.2.11). Catalysed by glutamate 5-kinase: NECHADRAFT_92807.
2. L-Glutamyl 5-phosphate => L-Glutamate 5-semialdehyde. L-Glutamate 5-semialdehyde + Orthophosphate + NADP+ <=> L-Glutamyl 5-phosphate + NADPH + H+ (R03313, EC 1.2.1.41). Catalysed by glutamate-5-semialdehyde dehydrogenase: NECHADRAFT_61256.
3. L-Glutamate 5-semialdehyde <=> (S)-1-Pyrroline-5-carboxylate. L-Glutamate 5-semialdehyde <=> (S)-1-Pyrroline-5-carboxylate + H2O (R03314). Non-enzymatic.
4. (S)-1-Pyrroline-5-carboxylate <=> L-Proline. Reaction R01251 (NECHADRAFT_98403, NECHADRAFT_94981, NECHADRAFT_61540, NECHADRAFT_96874, NECHADRAFT_90589, NECHADRAFT_75801, NECHADRAFT_60376), as in step 3 of module M00972.

Polyamine biosynthesis, arginine => ornithine => putrescine (module M00134, complete in this genome):
1. L-Arginine => L-Ornithine. L-Arginine + H2O <=> L-Ornithine + Urea (R00551, EC 3.5.3.1). Catalysed by arginase: NECHADRAFT_60667, NECHADRAFT_74229, NECHADRAFT_43890.
2. L-Ornithine => Putrescine. L-Ornithine <=> Putrescine + CO2 (R00670, EC 4.1.1.17). Catalysed by ornithine decarboxylase: NECHADRAFT_63797.

Polyamine biosynthesis, arginine => agmatine => putrescine => spermidine (module M00133, partly present):
1. L-Arginine => Agmatine. Reaction R00566. No gene is listed for this step.
2. Agmatine => Putrescine. Reaction R01157. No gene is listed for this step.
3. New starting compound: S-Adenosyl-L-methionine => S-Adenosylmethioninamine. S-Adenosyl-L-methionine + H+ <=> S-Adenosylmethioninamine + CO2 (R00178, EC 4.1.1.50). Catalysed by S-adenosylmethionine decarboxylase: NECHADRAFT_46268.
4. S-Adenosylmethioninamine + Putrescine => Spermidine. S-Adenosylmethioninamine + Putrescine <=> 5'-Methylthioadenosine + Spermidine (R01920, EC 2.5.1.16). Catalysed by spermidine synthase: NECHADRAFT_40897.

GABA biosynthesis, eukaryotes, putrescine => GABA (module M00135, partly present):
1. Putrescine => N-Acetylputrescine. Reaction R01156. No gene is listed for this step.
2. N-Acetylputrescine => N4-Acetylaminobutanal. N-Acetylputrescine + H2O + Oxygen <=> N4-Acetylaminobutanal + Ammonia + Hydrogen peroxide (R04025, EC 1.4.3.4). Catalysed by monoamine oxidase: NECHADRAFT_88150, NECHADRAFT_41234.
3. N4-Acetylaminobutanal => 4-Acetamidobutanoate. N4-Acetylaminobutanal + NAD+ + H2O <=> 4-Acetamidobutanoate + NADH + H+ (R05050, EC 1.2.1.3). Catalysed by aldehyde dehydrogenase (NAD+): NECHADRAFT_55539, NECHADRAFT_55510, NECHADRAFT_93164, NECHADRAFT_42156, NECHADRAFT_80606, NECHADRAFT_84385, NECHADRAFT_99005, NECHADRAFT_94699, NECHADRAFT_65782, NECHADRAFT_47412, NECHADRAFT_72458, NECHADRAFT_44403, NECHADRAFT_54204, NECHADRAFT_70076, NECHADRAFT_82976, NECHADRAFT_94167, NECHADRAFT_98069, NECHADRAFT_41063.
4. 4-Acetamidobutanoate => 4-Aminobutanoate. Reaction R01987. No gene is listed for this step.

Further reactions:
* L-Glutamate 5-semialdehyde => L-Glutamate. L-Glutamate 5-semialdehyde + NADP+ + H2O <=> L-Glutamate + NADPH + H+ (R13148, EC 1.2.1.88). Catalysed by 1-pyrroline-5-carboxylate dehydrogenase: NECHADRAFT_98405, NECHADRAFT_89088, NECHADRAFT_95268, NECHADRAFT_85894, NECHADRAFT_31926, NECHADRAFT_75603, NECHADRAFT_98739, NECHADRAFT_31765.
* 4-Guanidinobutanamide => 4-Guanidinobutanoate. 4-Guanidinobutanamide + H2O <=> 4-Guanidinobutanoate + Ammonia (R03180, EC 3.5.1.4). Catalysed by amidase: NECHADRAFT_89271, NECHADRAFT_56190, NECHADRAFT_104624, NECHADRAFT_34959, NECHADRAFT_94848, NECHADRAFT_34866, NECHADRAFT_50163, NECHADRAFT_59558, NECHADRAFT_70611, NECHADRAFT_77127, NECHADRAFT_105749, NECHADRAFT_49457, NECHADRAFT_72692, NECHADRAFT_42349, NECHADRAFT_70727, NECHADRAFT_52302, NECHADRAFT_30636, NECHADRAFT_90489, NECHADRAFT_70883, NECHADRAFT_75861, NECHADRAFT_54394, NECHADRAFT_76112.
* Agmatine => N-Carbamoylputrescine. Agmatine + H2O <=> N-Carbamoylputrescine + Ammonia (R01416, EC 3.5.3.12). Catalysed by agmatine deiminase: NECHADRAFT_99457, NECHADRAFT_87513.
* 4-Aminobutyraldehyde => 4-Aminobutanoate. 4-Aminobutyraldehyde + NADP+ + H2O <=> 4-Aminobutanoate + NADPH + H+ (R01986, EC 1.2.1.3). Catalysed by aldehyde dehydrogenase (NAD+): NECHADRAFT_55539, NECHADRAFT_55510, NECHADRAFT_93164, NECHADRAFT_42156, NECHADRAFT_80606, NECHADRAFT_84385, NECHADRAFT_99005, NECHADRAFT_94699, NECHADRAFT_65782, NECHADRAFT_47412, NECHADRAFT_72458, NECHADRAFT_44403, NECHADRAFT_54204, NECHADRAFT_70076, NECHADRAFT_82976, NECHADRAFT_94167, NECHADRAFT_98069, NECHADRAFT_41063.
* 4-Aminobutyraldehyde => 4-Aminobutanoate. 4-Aminobutyraldehyde + NAD+ + H2O <=> 4-Aminobutanoate + NADH + H+ (R02549, EC 1.2.1.3). Catalysed by aldehyde dehydrogenase (NAD+): NECHADRAFT_55539, NECHADRAFT_55510, NECHADRAFT_93164, NECHADRAFT_42156, NECHADRAFT_80606, NECHADRAFT_84385, NECHADRAFT_99005, NECHADRAFT_94699, NECHADRAFT_65782, NECHADRAFT_47412, NECHADRAFT_72458, NECHADRAFT_44403, NECHADRAFT_54204, NECHADRAFT_70076, NECHADRAFT_82976, NECHADRAFT_94167, NECHADRAFT_98069, NECHADRAFT_41063.
* Spermidine => 4-Aminobutyraldehyde. Spermidine + Oxygen + H2O <=> 1,3-Diaminopropane + 4-Aminobutyraldehyde + Hydrogen peroxide (R01914, EC 1.5.3.14). Catalysed by polyamine oxidase: NECHADRAFT_52373, NECHADRAFT_31528, NECHADRAFT_51366.
* Spermine => Spermidine. Spermine + Oxygen + H2O <=> Spermidine + 3-Aminopropanal + Hydrogen peroxide (R09076, EC 1.5.3.16). Catalysed by polyamine oxidase: NECHADRAFT_52373, NECHADRAFT_31528, NECHADRAFT_51366.
* L-Glutamate 5-semialdehyde => L-Glutamate. L-Glutamate 5-semialdehyde + NAD+ + H2O <=> L-Glutamate + NADH + H+ (R00245, EC 1.2.1.88). Catalysed by 1-pyrroline-5-carboxylate dehydrogenase: NECHADRAFT_98405, NECHADRAFT_89088, NECHADRAFT_95268, NECHADRAFT_85894, NECHADRAFT_31926, NECHADRAFT_75603, NECHADRAFT_98739, NECHADRAFT_31765.
* (S)-1-Pyrroline-5-carboxylate => L-Glutamate. (S)-1-Pyrroline-5-carboxylate + NAD+ + 2 H2O <=> L-Glutamate + NADH + H+ (R00707, EC 1.2.1.88). Catalysed by 1-pyrroline-5-carboxylate dehydrogenase: NECHADRAFT_98405, NECHADRAFT_89088, NECHADRAFT_95268, NECHADRAFT_85894, NECHADRAFT_31926, NECHADRAFT_75603, NECHADRAFT_98739, NECHADRAFT_31765.
* L-1-Pyrroline-3-hydroxy-5-carboxylate => Hydroxyproline. Hydroxyproline + NAD+ <=> L-1-Pyrroline-3-hydroxy-5-carboxylate + NADH + H+ (R03291, EC 1.5.1.2). Catalysed by pyrroline-5-carboxylate reductase: NECHADRAFT_98403, NECHADRAFT_94981, NECHADRAFT_61540, NECHADRAFT_96874, NECHADRAFT_90589, NECHADRAFT_75801, NECHADRAFT_60376.
* L-1-Pyrroline-3-hydroxy-5-carboxylate => Hydroxyproline. Hydroxyproline + NADP+ <=> L-1-Pyrroline-3-hydroxy-5-carboxylate + NADPH + H+ (R03293, EC 1.5.1.2). Catalysed by pyrroline-5-carboxylate reductase: NECHADRAFT_98403, NECHADRAFT_94981, NECHADRAFT_61540, NECHADRAFT_96874, NECHADRAFT_90589, NECHADRAFT_75801, NECHADRAFT_60376.
* L-4-Hydroxyglutamate semialdehyde => L-erythro-4-Hydroxyglutamate. L-erythro-4-Hydroxyglutamate + NADH + H+ <=> L-4-Hydroxyglutamate semialdehyde + NAD+ + H2O (R05051, EC 1.2.1.88). Catalysed by 1-pyrroline-5-carboxylate dehydrogenase: NECHADRAFT_98405, NECHADRAFT_89088, NECHADRAFT_95268, NECHADRAFT_85894, NECHADRAFT_31926, NECHADRAFT_75603, NECHADRAFT_98739, NECHADRAFT_31765.
* L-erythro-4-Hydroxyglutamate => (4R)-4-Hydroxy-2-oxoglutarate. L-erythro-4-Hydroxyglutamate + 2-Oxoglutarate <=> (4R)-4-Hydroxy-2-oxoglutarate + L-Glutamate (R05052, EC 2.6.1.1). Catalysed by aspartate aminotransferase, cytoplasmic: NECHADRAFT_52357, NECHADRAFT_58177, NECHADRAFT_95210, NECHADRAFT_30530; aspartate aminotransferase, mitochondrial: NECHADRAFT_80162.
* (4R)-4-Hydroxy-2-oxoglutarate => Glyoxylate + Pyruvate. (4R)-4-Hydroxy-2-oxoglutarate <=> Pyruvate + Glyoxylate (R00471, EC 4.1.3.16). Catalysed by 4-hydroxy-2-oxoglutarate aldolase: NECHADRAFT_73269, NECHADRAFT_82289, NECHADRAFT_51004, NECHADRAFT_99111, NECHADRAFT_103547, NECHADRAFT_41228, NECHADRAFT_75207, NECHADRAFT_53351.
* L-1-Pyrroline-3-hydroxy-5-carboxylate => L-erythro-4-Hydroxyglutamate. L-1-Pyrroline-3-hydroxy-5-carboxylate + NAD+ + 2 H2O <=> L-erythro-4-Hydroxyglutamate + NADH + H+ (R04444, EC 1.2.1.88). Catalysed by 1-pyrroline-5-carboxylate dehydrogenase: NECHADRAFT_98405, NECHADRAFT_89088, NECHADRAFT_95268, NECHADRAFT_85894, NECHADRAFT_31926, NECHADRAFT_75603, NECHADRAFT_98739, NECHADRAFT_31765.
* L-1-Pyrroline-3-hydroxy-5-carboxylate => L-erythro-4-Hydroxyglutamate. L-1-Pyrroline-3-hydroxy-5-carboxylate + NADP+ + 2 H2O <=> L-erythro-4-Hydroxyglutamate + NADPH + H+ (R04445, EC 1.2.1.88). Catalysed by 1-pyrroline-5-carboxylate dehydrogenase: NECHADRAFT_98405, NECHADRAFT_89088, NECHADRAFT_95268, NECHADRAFT_85894, NECHADRAFT_31926, NECHADRAFT_75603, NECHADRAFT_98739, NECHADRAFT_31765.
* D-Proline => 1-Pyrroline-2-carboxylate. D-Proline + Oxygen <=> 1-Pyrroline-2-carboxylate + Hydrogen peroxide (R02894, EC 1.4.3.3). Catalysed by D-amino-acid oxidase: NECHADRAFT_92259, NECHADRAFT_102418, NECHADRAFT_56002, NECHADRAFT_94818, NECHADRAFT_88675, NECHADRAFT_83205, NECHADRAFT_88109, NECHADRAFT_83204, NECHADRAFT_74001, NECHADRAFT_49089.
* trans-3-Hydroxy-L-proline => 1-Pyrroline-2-carboxylate. trans-3-Hydroxy-L-proline <=> 1-Pyrroline-2-carboxylate + H2O (R04374, EC 4.2.1.77). Catalysed by trans-L-3-hydroxyproline dehydratase: NECHADRAFT_85483, NECHADRAFT_97182, NECHADRAFT_29955, NECHADRAFT_48195, NECHADRAFT_86269, NECHADRAFT_83096.
* cis-3-Hydroxy-L-proline => 1-Pyrroline-2-carboxylate. cis-3-Hydroxy-L-proline <=> 1-Pyrroline-2-carboxylate + H2O (R11625, EC 4.2.1.171). Catalysed by cis-L-3-hydroxyproline dehydratase: NECHADRAFT_75968, NECHADRAFT_47437.

Other genes on the map:
* NECHADRAFT_46783: hypothetical protein [K25365; EC 3.5.3.7, 3.5.3.10]
* NECHADRAFT_104385: hypothetical protein [K25365; EC 3.5.3.7, 3.5.3.10]

Compounds on the reference map, across all species:
Peptide; S-Adenosyl-L-methionine; Pyruvate; L-Glutamate; Glyoxylate; L-Arginine; L-Ornithine; Urea; Putrescine; L-Proline; Agmatine; Sarcosine; p-Coumaroyl-CoA; Creatine; Spermidine; 4-Aminobutanoate; Feruloyl-CoA; 5-Aminopentanoate; N-Carbamoylputrescine; L-Aspartate 4-semialdehyde; Nitric oxide; 4-Aminobutyraldehyde; Guanidinoacetate; Spermine; D-Proline; Creatinine; Homocarnosine; 1,3-Diaminopropane; 4-Guanidinobutanoate; N-Carbamoylsarcosine; 5-Amino-2-oxopentanoic acid; S-Adenosylmethioninamine; Hydroxyproline; L-Glutamate 5-semialdehyde; N-Acetyl-L-glutamate 5-semialdehyde; Nopaline; Phosphocreatine; N-Methylhydantoin; 4-Guanidinobutanal; N-Acetylputrescine; 4-Acetamidobutanoate; 4-Guanidinobutanamide; Phosphoguanidinoacetate; L-Glutamyl 5-phosphate; N2-Succinyl-L-arginine; Norspermidine; N2-Succinyl-L-ornithine; 1-Pyrroline-2-carboxylate; 5-Guanidino-2-oxopentanoate; (S)-1-Pyrroline-5-carboxylate; Octopine; L-1-Pyrroline-3-hydroxy-5-carboxylate; trans-3-Hydroxy-L-proline; N-Succinyl-L-glutamate; N-Succinyl-L-glutamate 5-semialdehyde; N(omega)-Hydroxyarginine; N4-Acetylaminobutanal; L-4-Hydroxyglutamate semialdehyde; L-Arginine phosphate; (4R)-4-Hydroxy-2-oxoglutarate; L-erythro-4-Hydroxyglutamate; Feruloylputrescine; gamma-L-Glutamylputrescine; gamma-Glutamyl-gamma-aminobutyraldehyde; 4-(L-gamma-Glutamylamino)butanoate; Carboxyspermidine; Carboxynorspermidine; p-Coumaroylputrescine; cis-3-Hydroxy-L-proline; N1-(3-Aminopropyl)agmatine; N1-[(S)-3-amino-3-carboxypropyl]agmatine

Modules complete in this genome:
* Polyamine biosynthesis, arginine => ornithine => putrescine (M00134)
* Proline biosynthesis, glutamate => proline (M00015)
* Proline degradation, proline => glutamate (M00970)
* Proline metabolism (M00972)

Related pathways:
* Citrate cycle (TCA cycle); Arginine biosynthesis; Alanine, aspartate and glutamate metabolism; Glycine, serine and threonine metabolism; Cysteine and methionine metabolism; Lysine degradation; beta-Alanine metabolism; D-Amino acid metabolism; Glutathione metabolism; Glyoxylate and dicarboxylate metabolism; Butanoate metabolism; Pantothenate and CoA biosynthesis
